Pathway: Peptidoglycan biosynthesis - Chryseobacterium rhizoplanae
KEGG pathway crhi00550
Organism: Chryseobacterium rhizoplanae (Prokaryotes > Bacteria > Bacteroidota > Chryseobacterium)
Projected from a reference pathway through KEGG orthologs, so not all of it need apply to this organism.
Class: Metabolism > Glycan biosynthesis and metabolism

[Reactions]
- UDP-N-acetyl-alpha-D-glucosamine => UDP-N-acetyl-3-(1-carboxyvinyl)-D-glucosamine. Phosphoenolpyruvate + UDP-N-acetyl-alpha-D-glucosamine <=> UDP-N-acetyl-3-(1-carboxyvinyl)-D-glucosamine + Orthophosphate (R00660, EC 2.5.1.7). Catalysed by UDP-N-acetylglucosamine 1-carboxyvinyltransferase: murA (KB553_11115).
- UDP-N-acetyl-3-(1-carboxyvinyl)-D-glucosamine => UDP-N-acetylmuramate. UDP-N-acetylmuramate + NAD+ <=> UDP-N-acetyl-3-(1-carboxyvinyl)-D-glucosamine + NADH + H+ (R03191, EC 1.3.1.98). Catalysed by UDP-N-acetylmuramate dehydrogenase: murB (KB553_11185).
- UDP-N-acetylmuramate => UDP-N-acetylmuramoyl-L-alanine. ATP + UDP-N-acetylmuramate + L-Alanine <=> ADP + Orthophosphate + UDP-N-acetylmuramoyl-L-alanine (R03193, EC 6.3.2.8). Catalysed by UDP-N-acetylmuramate--alanine ligase: murC (KB553_14945).
- UDP-N-acetylmuramoyl-L-alanine => UDP-N-acetylmuramoyl-L-alanyl-D-glutamate. ATP + UDP-N-acetylmuramoyl-L-alanine + D-Glutamate <=> ADP + Orthophosphate + UDP-N-acetylmuramoyl-L-alanyl-D-glutamate (R02783, EC 6.3.2.9). Catalysed by UDP-N-acetylmuramoylalanine--D-glutamate ligase: murD (KB553_14930).
- UDP-N-acetylmuramoyl-L-alanyl-gamma-D-glutamyl-L-lysine + D-Alanyl-D-alanine => UDPMurNAc(oyl-L-Ala-D-gamma-Glu-L-Lys-D-Ala-D-Ala). ATP + UDP-N-acetylmuramoyl-L-alanyl-gamma-D-glutamyl-L-lysine + D-Alanyl-D-alanine <=> ADP + Orthophosphate + UDPMurNAc(oyl-L-Ala-D-gamma-Glu-L-Lys-D-Ala-D-Ala) (R04573, EC 6.3.2.10). Catalysed by Alr-MurF fusion protein: KB553_15345; UDP-N-acetylmuramoyl-tripeptide--D-alanyl-D-alanine ligase: murF (KB553_07880).
- UDPMurNAc(oyl-L-Ala-D-gamma-Glu-L-Lys-D-Ala-D-Ala) + di-trans,poly-cis-Undecaprenyl phosphate => MurAc(oyl-L-Ala-D-gamma-Glu-L-Lys-D-Ala-D-Ala)-diphospho-undecaprenol. UDPMurNAc(oyl-L-Ala-D-gamma-Glu-L-Lys-D-Ala-D-Ala) + di-trans,poly-cis-Undecaprenyl phosphate <=> UMP + MurAc(oyl-L-Ala-D-gamma-Glu-L-Lys-D-Ala-D-Ala)-diphospho-undecaprenol (R05629, EC 2.7.8.13). Catalysed by phospho-N-acetylmuramoyl-pentapeptide-transferase: mraY (KB553_14925).
- MurAc(oyl-L-Ala-D-gamma-Glu-L-Lys-D-Ala-D-Ala)-diphospho-undecaprenol => Undecaprenyl-diphospho-N-acetylmuramoyl-(N-acetylglucosamine)-L-alanyl-gamma-D-glutamyl-L-lysyl-D-alanyl-D-alanine. MurAc(oyl-L-Ala-D-gamma-Glu-L-Lys-D-Ala-D-Ala)-diphospho-undecaprenol + UDP-N-acetyl-alpha-D-glucosamine <=> Undecaprenyl-diphospho-N-acetylmuramoyl-(N-acetylglucosamine)-L-alanyl-gamma-D-glutamyl-L-lysyl-D-alanyl-D-alanine + UDP (R05662, EC 2.4.1.227). Catalysed by UDP-N-acetylglucosamine--N-acetylmuramyl-(pentapeptide) pyrophosphoryl-undecaprenol N-acetylglucosamine transferase: murG (KB553_14940).
- UDP-N-acetylmuramoyl-L-alanyl-D-glutamate => UDP-N-acetylmuramoyl-L-alanyl-gamma-D-glutamyl-meso-2,6-diaminopimelate. ATP + UDP-N-acetylmuramoyl-L-alanyl-D-glutamate + meso-2,6-Diaminoheptanedioate <=> ADP + Orthophosphate + UDP-N-acetylmuramoyl-L-alanyl-gamma-D-glutamyl-meso-2,6-diaminopimelate (R02788, EC 6.3.2.13). Catalysed by UDP-N-acetylmuramoyl-L-alanyl-D-glutamate--2,6-diaminopimelate ligase: KB553_14915.
- UDP-N-acetylmuramoyl-L-alanyl-gamma-D-glutamyl-meso-2,6-diaminopimelate + D-Alanyl-D-alanine => UDP-N-acetylmuramoyl-L-alanyl-D-glutamyl-6-carboxy-L-lysyl-D-alanyl-D-alanine. ATP + UDP-N-acetylmuramoyl-L-alanyl-gamma-D-glutamyl-meso-2,6-diaminopimelate + D-Alanyl-D-alanine <=> ADP + Orthophosphate + UDP-N-acetylmuramoyl-L-alanyl-D-glutamyl-6-carboxy-L-lysyl-D-alanyl-D-alanine (R04617, EC 6.3.2.10). Catalysed by Alr-MurF fusion protein: KB553_15345; UDP-N-acetylmuramoyl-tripeptide--D-alanyl-D-alanine ligase: murF.
- UDP-N-acetylmuramoyl-L-alanyl-D-glutamyl-6-carboxy-L-lysyl-D-alanyl-D-alanine + di-trans,poly-cis-Undecaprenyl phosphate => Undecaprenyl-diphospho-N-acetylmuramoyl-L-alanyl-D-glutamyl-meso-2,6-diaminopimeloyl-D-alanyl-D-alanine. UDP-N-acetylmuramoyl-L-alanyl-D-glutamyl-6-carboxy-L-lysyl-D-alanyl-D-alanine + di-trans,poly-cis-Undecaprenyl phosphate <=> UMP + Undecaprenyl-diphospho-N-acetylmuramoyl-L-alanyl-D-glutamyl-meso-2,6-diaminopimeloyl-D-alanyl-D-alanine (R05630, EC 2.7.8.13). Catalysed by phospho-N-acetylmuramoyl-pentapeptide-transferase: mraY.
- Undecaprenyl-diphospho-N-acetylmuramoyl-L-alanyl-D-glutamyl-meso-2,6-diaminopimeloyl-D-alanyl-D-alanine => Undecaprenyl-diphospho-N-acetylmuramoyl-(N-acetylglucosamine)-L-alanyl-D-glutamyl-meso-2,6-diaminopimeloyl-D-alanyl-D-alanine. Undecaprenyl-diphospho-N-acetylmuramoyl-L-alanyl-D-glutamyl-meso-2,6-diaminopimeloyl-D-alanyl-D-alanine + UDP-N-acetyl-alpha-D-glucosamine <=> Undecaprenyl-diphospho-N-acetylmuramoyl-(N-acetylglucosamine)-L-alanyl-D-glutamyl-meso-2,6-diaminopimeloyl-D-alanyl-D-alanine + UDP (R05032, EC 2.4.1.227). Catalysed by UDP-N-acetylglucosamine--N-acetylmuramyl-(pentapeptide) pyrophosphoryl-undecaprenol N-acetylglucosamine transferase: murG.
- UDP-N-acetyl-3-(1-carboxyvinyl)-D-glucosamine => UDP-N-acetylmuramate. UDP-N-acetylmuramate + NADP+ <=> UDP-N-acetyl-3-(1-carboxyvinyl)-D-glucosamine + NADPH + H+ (R03192, EC 1.3.1.98). Catalysed by UDP-N-acetylmuramate dehydrogenase: murB.
- D-Alanine <=> D-Alanyl-D-alanine. ATP + 2 D-Alanine <=> ADP + Orthophosphate + D-Alanyl-D-alanine (R01150, EC 6.3.2.4). Catalysed by D-alanine-D-alanine ligase: KB553_19455.
- trans,trans-Farnesyl diphosphate => di-trans,poly-cis-Undecaprenyl diphosphate. trans,trans-Farnesyl diphosphate + 8 Isopentenyl diphosphate <=> di-trans,poly-cis-Undecaprenyl diphosphate + 8 Diphosphate (R06447, EC 2.5.1.31). Catalysed by undecaprenyl diphosphate synthase: KB553_13530.
- di-trans,poly-cis-Undecaprenyl diphosphate => di-trans,poly-cis-Undecaprenyl phosphate. di-trans,poly-cis-Undecaprenyl diphosphate + H2O <=> di-trans,poly-cis-Undecaprenyl phosphate + Orthophosphate (R05627, EC 3.6.1.27). Catalysed by undecaprenyl-diphosphatase: KB553_22815; undecaprenyl-diphosphatase: KB553_00370.

[Other genes on the map]
- mtgA (KB553_06310): monofunctional biosynthetic peptidoglycan transglycosylase [K03814; EC 2.4.99.28]
- KB553_16735: transglycosylase domain-containing protein [K05366; EC 2.4.99.28, 3.4.16.4]
- KB553_16810: peptidoglycan glycosyltransferase [K05515; EC 3.4.16.4]
- KB553_14910: PASTA domain-containing protein [K03587; EC 3.4.16.4]
- dacB (KB553_05135): D-alanyl-D-alanine carboxypeptidase/D-alanyl-D-alanine-endopeptidase [K07259; EC 3.4.16.4, 3.4.21.-]
- dacB (KB553_22995): D-alanyl-D-alanine carboxypeptidase/D-alanyl-D-alanine-endopeptidase [K07259; EC 3.4.16.4, 3.4.21.-]
